MapMan bin: Chromatin organisation > DNA methylation > RNA-directed DNA methylation (RdDM) pathway > RDR2-polymerase accessory protein (CLSY1/2)
Species: Arabidopsis thaliana
Database: MapMan bin assignment (MapMan store resource 532)
Identifier: 12.5.1.9
Parent bin: Chromatin organisation > DNA methylation > RNA-directed DNA methylation (RdDM) pathway

Genes assigned to this bin (2):
- CHR38 (chromatin remodeling 38)
- CHR42 (chromatin remodeling 42)
